Organism: Brassica oleracea
Source: MapMan bin assignment (PLAZA 5.0)

Genes assigned to this bin (5):
BolC2t11912H, BolC2t06882H, BolC1t05799H, BolC9t58722H, BolC3t13499H

MapMan bin: Protein biosynthesis > ribosome biogenesis > rRNA biosynthesis > post-transcriptional rRNA modification > pseudouridylation > H/ACA small nucleolar ribonucleoprotein (snoRNP) rRNA pseudouridylation complex > core component Gar1
Identifier: 17.1.1.2.2.1.2
Parent bin: Protein biosynthesis > ribosome biogenesis > rRNA biosynthesis > post-transcriptional rRNA modification > pseudouridylation > H/ACA small nucleolar ribonucleoprotein (snoRNP) rRNA pseudouridylation complex
